Pathway: Galactose metabolism - Corynebacterium lizhenjunii
KEGG pathway cliz00052
Organism: Corynebacterium lizhenjunii (Prokaryotes > Bacteria > Actinomycetota > Corynebacterium)
The steps and any description are KEGG's general ones. This genome's genes are matched to them by orthology.
Class: Metabolism > Carbohydrate metabolism

UDP-Galf biosynthesis, UDP-Glc => UDP-Galf (module M01004, complete in this genome)
(1) UDP-glucose <=> UDP-alpha-D-galactose (R00291, EC 5.1.3.2). Catalysed by UDP-glucose 4-epimerase: galE (G7Y31_07045).
(2) UDP-alpha-D-galactose <=> UDP-alpha-D-galactofuranose (R00505, EC 5.4.99.9). Catalysed by UDP-galactopyranose mutase: glf (G7Y31_11035).

Further reactions
* alpha-D-Galactose => alpha-D-Galactose 1-phosphate. ATP + alpha-D-Galactose <=> ADP + alpha-D-Galactose 1-phosphate (R01092, EC 2.7.1.6). Catalysed by galactokinase: G7Y31_08320.
* D-Tagatose 6-phosphate <=> D-Tagatose 1,6-bisphosphate. D-Tagatose 6-phosphate + ATP <=> D-Tagatose 1,6-bisphosphate + ADP (R03236, EC 2.7.1.11). Catalysed by ATP-dependent phosphofructokinase / diphosphate-dependent phosphofructokinase: G7Y31_04940.
* alpha-D-Glucose <=> alpha-D-Glucose 6-phosphate. ATP + alpha-D-Glucose <=> ADP + alpha-D-Glucose 6-phosphate (R01786, EC 2.7.1.2). Catalysed by glucokinase: G7Y31_02120, G7Y31_08130.
* Sucrose => D-Glucose + D-Fructose. Sucrose + H2O <=> D-Fructose + D-Glucose (R00801, EC 3.2.1.26). Catalysed by beta-fructofuranosidase: G7Y31_02280, G7Y31_04350.
* Raffinose => Melibiose. Raffinose + H2O <=> Melibiose + D-Fructose (R02410, EC 3.2.1.26). Catalysed by beta-fructofuranosidase: G7Y31_02280, G7Y31_04350.
* Stachyose => D-Gal alpha 1->6D-Gal alpha 1->6D-Glucose. Stachyose + H2O <=> D-Gal alpha 1->6D-Gal alpha 1->6D-Glucose + D-Fructose (R03635, EC 3.2.1.26). Catalysed by beta-fructofuranosidase: G7Y31_02280, G7Y31_04350.
* D-Glucose 1-phosphate <=> UDP-glucose. UTP + D-Glucose 1-phosphate <=> Diphosphate + UDP-glucose (R00289, EC 2.7.7.9). Catalysed by UTP--glucose-1-phosphate uridylyltransferase: G7Y31_03650.
* D-Glucose 1-phosphate <=> alpha-D-Glucose 6-phosphate (R00959, EC 5.4.2.2). Catalysed by phosphoglucomutase: G7Y31_10025.

Modules complete in this genome
* UDP-Galf biosynthesis, UDP-Glc => UDP-Galf (M01004)
